MapMan bin: Protein biosynthesis > organelle machinery > mitochondrial ribosome
Species: Carpinus fangiana
Database: MapMan bin assignment (PLAZA 5.0)
Identifier: 17.7.1
Parent bin: Protein biosynthesis > organelle machinery
Child terms with annotated genes: Protein biosynthesis > organelle machinery > mitochondrial ribosome > large ribosomal subunit proteome (38); Protein biosynthesis > organelle machinery > mitochondrial ribosome > small ribosomal subunit proteome (15); Protein biosynthesis > organelle machinery > mitochondrial ribosome > mitochondrial ribosome-associated proteins (3)

Protein biosynthesis > organelle machinery > mitochondrial ribosome > large ribosomal subunit proteome (38):
Cfa021431, Cfa019137, Cfa000461, Cfa015730, Cfa003386, Cfa007088, Cfa002866, Cfa009091, Cfa000678, Cfa023704, Cfa005001, Cfa020606, Cfa014325, Cfa021370, Cfa000163, Cfa000921, Cfa013817, Cfa025056, Cfa001576, Cfa019082, Cfa015569, Cfa024847, Cfa016214, Cfa002662, Cfa002830,
Cfa005479, Cfa023008, Cfa015516, Cfa007957, Cfa017079, Cfa013273, Cfa005597, Cfa006171, Cfa008892, Cfa006638, Cfa020087, Cfa005487, Cfa004136

Protein biosynthesis > organelle machinery > mitochondrial ribosome > small ribosomal subunit proteome (15):
- Cfa001907
- Cfa003706
- Cfa006747
- Cfa007237
- Cfa009693
- Cfa011223
- Cfa011224
- Cfa011705
- Cfa015965
- Cfa015966
- Cfa016106
- Cfa016168
- Cfa016275
- Cfa020874
- Cfa023008

Protein biosynthesis > organelle machinery > mitochondrial ribosome > mitochondrial ribosome-associated proteins (3):
Cfa014169, Cfa021121, Cfa000246
